GMP biosynthesis in Lasiodiplodia theobromae

Class: Purine metabolism. Proteins placed by automatic annotation (unreviewed entries).

Sub-pathway: GMP from XMP (L-Gln route)
Step 1 of 1: GMP synthase (glutamine-hydrolyzing) (EC 6.3.5.2). Genes: GUA1 (DBV05_g2040, A0A5N5DT19)
  XMP + L-glutamine + ATP + H2O = GMP + L-glutamate + AMP + diphosphate + 2 H(+) [RHEA:11680]
